A0A8I5ZRK7
Organism: Rattus norvegicus (translated from human by orthology)
Identifier: A0A8I5ZRK7

Regulation collected from pathway and interaction resources:
1. Mecp2 (Methyl-CpG-binding protein 2) activates A0A8I5ZRK7 [SIGNOR; PMID 29636529]
2. A0A8I5ZRK7 represses transcription of A0A8I5ZRK7 [ExTRI, GOA; PMID 24726472]
3. Binding partners, no direction known: Ascc2 [HPRD, SPIKE; PMID 16169070]; Cdkn2b [InnateDB, Lit-BM-17; PMID 21988832]; Fhl2 [HINT, HuRI, IntAct; PMID 33961781, 32296183]; Gsk3a [HINT, IntAct; PMID 20368287, 30824926]; Ints1 [HPRD, SPIKE; PMID 16169070]; Ncor1 [ELM, LMPID; PMID 17560331, 23372760]; Ncor2 [ELM, LMPID; PMID 17560331, 23372760]